Pyrimidine degradation in Desulfobacula toluolica Tol2

Genome GCF_000307105.1 (Thermodesulfobacteriota); 5 of 7 orthologous groups present.

- PncA, Ureidoacrylate amidohydrolase (COG1335; EC 3.5.1.110): TOL2_RS00155 (WP_014955552.1, 236 aa), TOL2_RS20335 (WP_041279651.1, 187 aa)
  (1) (Z)-3-ureidoacrylate + H2O + H(+) = (Z)-3-aminoacrylate + NH4(+) + CO2. (2) (Z)-2-methylureidoacrylate + H2O + H(+) = (Z)-2-methylaminoacrylate + NH4(+) + CO2
- RidA, Enamine deaminase RidA (COG0251; EC 3.5.99.10): TOL2_RS19900 (WP_014959077.1, 136 aa)
  (1) 2-iminobutanoate + H2O = 2-oxobutanoate + NH4(+). (2) 2-iminopropanoate + H2O = pyruvate + NH4(+)
- NfnB, Malonic semialdehyde reductase (COG0778; EC 1.1.1.298): TOL2_RS05715 (WP_014956565.1, 195 aa), TOL2_RS16055 (WP_014958374.1, 173 aa), TOL2_RS17430 (WP_014958611.1, 273 aa)
  3-hydroxypropanoate + NADP(+) = 3-oxopropanoate + NADPH + H(+)
- YdfG, 3-hydroxy acid dehydrogenase (COG4221; 1.1.1.298;EC 1.1.1.381): TOL2_RS19355 (WP_014958977.1, 3944 aa)
  3-hydroxypropanoate + NADP(+) = 3-oxopropanoate + NADPH + H(+); L-allo-threonine + NADP(+) = aminoacetone + CO2 + NADPH
- RutF, NADH-flavin reductase (COG1853; EC 1.5.1.42): TOL2_RS06640 (WP_014956743.1, 202 aa)
  FMNH2 + NAD(+) = FMN + NADH + 2 H(+)
Not found in this genome: SsuD (COG2141), UraA (COG2233)
